7-cyano-7-deazaguanine biosynthesis in Saccharophagus degradans 2-40

Class: Purine metabolism. Proteins placed by automatic annotation (unreviewed entries).

Member: 6-carboxytetrahydropterin synthase (EC 4.1.2.50). Genes: Sde_1196 (Q21LH1)
  7,8-dihydroneopterin 3'-triphosphate + H2O = 6-carboxy-5,6,7,8-tetrahydropterin + triphosphate + acetaldehyde + 2 H(+) [RHEA:27966]
Member: 7-carboxy-7-deazaguanine synthase (EC 4.3.99.3). Genes: queE (Sde_2526, Q21HP3)
  6-carboxy-5,6,7,8-tetrahydropterin + H(+) = 7-carboxy-7-carbaguanine + NH4(+) [RHEA:27974]
